Ubiquinone and other terpenoid-quinone biosynthesis - Longispora agrisoli K20-0274
KEGG pathway lon00130
Organism: Longispora agrisoli K20-0274
Projected from a reference pathway through KEGG orthologs, so not all of it need apply to this organism.
Only part of this genome's gene assignments is listed here.
Class: Metabolism > Metabolism of cofactors and vitamins

[Reactions]
Futalosine => Dehypoxanthine futalosine. Futalosine + H2O <=> Dehypoxanthine futalosine + Hypoxanthine (R08587, EC 3.2.2.26). Catalysed by futalosine hydrolase: mqnB (R8Z50_33570).
